One subsystem of EMBL GEMs Listeria grayi DSM 20601, a genome-scale metabolic model of Listeria grayi DSM 20601: 6 reactions and 3 genes.
The model file names no subsystems; reactions are grouped by the subsystem or pathway that their identifiers have in BiGG, VMH, KEGG or MetaCyc, so a group may be only a fragment of its pathway.

1. Mevalonate kinase  atp, EC 2.7.1.36
   ATP + R Mevalonate -> ADP + H+ + R 5 Phosphomevalonate  (cytosol)
   Genes: WP_003756773.1

2. Phosphomevalonate kinase, EC 2.7.4.2
   ATP + R 5 Phosphomevalonate -> ADP + R 5 Diphosphomevalonate  (cytosol)
   Genes: WP_003756769.1

3. Diphosphomevalonate decarboxylase, EC 4.1.1.33
   ATP + R 5 Diphosphomevalonate -> ADP + CO2 + Isopentenyl diphosphate + Phosphate  (cytosol)
   Genes: WP_003756772.1

4. Mevalonate kinase  ctp, EC 2.7.1.36
   CTP + R Mevalonate -> CDP + H+ + R 5 Phosphomevalonate  (cytosol)
   Genes: WP_003756773.1

5. Mevalonate kinase  gtp, EC 2.7.1.36
   GTP + R Mevalonate -> GDP + H+ + R 5 Phosphomevalonate  (cytosol)
   Genes: WP_003756773.1

6. Mevalonate kinase  utp, EC 2.7.1.36
   UTP + R Mevalonate -> H+ + UDP + R 5 Phosphomevalonate  (cytosol)
   Genes: WP_003756773.1

Subsystem: Sterol Biosynthesis